Organism: Physcomitrium patens
Source: MapMan bin assignment (PLAZA 5.0)

Triskelion structure (8):
LOC112286521, LOC112287489, LOC112293143, Pp3c11_15000, Pp3c11_15050, Pp3c6_9130, Pp3c7_10150, Pp3c7_10220

AP-1 network cargo adaptor complex (11):
LOC112296070, LOC112295273, LOC112291387, LOC112290083, LOC112292294, LOC112294595, LOC112278050, LOC112278059, LOC112281531, LOC112293317, Pp3c12_8940

AP-2 cargo adaptor complex (10):
LOC112278308, LOC112284558, LOC112286439, LOC112290083, LOC112291387, LOC112292210, LOC112293058, LOC112293317, LOC112294654, LOC112294708

AP-3 cargo adaptor complex (7):
LOC112289488 Pp3c8_13033 Pp3c8_13030 LOC112282600 LOC112284241 LOC112281531 LOC112278050

AP-4 vacuole cargo adaptor complex (5):
LOC112291016, LOC112286228, LOC112289640, LOC112286912, Pp3c12_14810

AP-5 cargo adaptor complex (4):
- LOC112275924 (uncharacterized LOC112275924)
- LOC112276634 (uncharacterized LOC112276634)
- LOC112277511 (AP-5 complex subunit mu)
- Pp3c23_6050

TPLATE cargo co-adaptor complex (14):
LOC112277474 LOC112277888 LOC112278735 LOC112279927 LOC112283157 LOC112284460 LOC112285501 LOC112287982 LOC112290597 LOC112291934 LOC112292600 LOC112294989 LOC112295223 Pp3c26_15400

Accessory factor activities (8):
LOC112273407, LOC112275802, LOC112275849, LOC112277943, LOC112278806, LOC112295405, Pp3c13_8800, Pp3c1_18430

Plasma membrane detachment (4):
- LOC112278807 (dynamin-2A)
- LOC112289760 (dynamin-2A)
- LOC112295339 (dynamin-2A)
- LOC112295838 (dynamin-2A)

MapMan bin: Vesicle trafficking > post-Golgi trafficking > clathrin coated vesicle (CCV) machinery
Identifier: 22.3.1
Parent bin: Vesicle trafficking > post-Golgi trafficking
Child terms with annotated genes: Vesicle trafficking > post-Golgi trafficking > clathrin coated vesicle (CCV) machinery > clathrin triskelion structure (8); Vesicle trafficking > post-Golgi trafficking > clathrin coated vesicle (CCV) machinery > AP-1 trans-Golgi network cargo adaptor complex (11); Vesicle trafficking > post-Golgi trafficking > clathrin coated vesicle (CCV) machinery > AP-2 cargo adaptor complex (10); Vesicle trafficking > post-Golgi trafficking > clathrin coated vesicle (CCV) machinery > AP-3 cargo adaptor complex (7); Vesicle trafficking > post-Golgi trafficking > clathrin coated vesicle (CCV) machinery > AP-4 vacuole cargo adaptor complex (5); Vesicle trafficking > post-Golgi trafficking > clathrin coated vesicle (CCV) machinery > AP-5 cargo adaptor complex (4); Vesicle trafficking > post-Golgi trafficking > clathrin coated vesicle (CCV) machinery > TPLATE cargo co-adaptor complex (14); Vesicle trafficking > post-Golgi trafficking > clathrin coated vesicle (CCV) machinery > CCV accessory factor activities (8); Vesicle trafficking > post-Golgi trafficking > clathrin coated vesicle (CCV) machinery > CCV plasma membrane detachment (4)
